Arginine and proline metabolism - Helianthus annuus (common sunflower)
KEGG pathway han00330
Organism: Helianthus annuus (common sunflower) (Eukaryotes > Plants > Eudicots > Daisy family)
Genes are placed on KEGG's reference pathway by orthology. The organism may not use every step.
Class: Metabolism > Amino acid metabolism

[Proline metabolism (module M00972, complete in this genome)]
1. L-Ornithine <=> L-Glutamate 5-semialdehyde. L-Ornithine + 2-Oxoglutarate <=> L-Glutamate 5-semialdehyde + L-Glutamate (R00667, EC 2.6.1.13). Catalysed by ornithine--oxo-acid transaminase: 110930770.
2. L-Glutamate 5-semialdehyde <=> (S)-1-Pyrroline-5-carboxylate. L-Glutamate 5-semialdehyde <=> (S)-1-Pyrroline-5-carboxylate + H2O (R03314). Non-enzymatic.
3. (S)-1-Pyrroline-5-carboxylate <=> L-Proline. L-Proline + NAD+ <=> (S)-1-Pyrroline-5-carboxylate + NADH + H+ (R01248, EC 1.5.1.2). Catalysed by pyrroline-5-carboxylate reductase: 110879321. Alternatively: L-Proline + NADP+ <=> (S)-1-Pyrroline-5-carboxylate + NADPH + H+ (R01251, EC 1.5.1.2). Catalysed by pyrroline-5-carboxylate reductase: 110879321.
4. L-Proline => (S)-1-Pyrroline-5-carboxylate. L-Proline + Quinone <=> (S)-1-Pyrroline-5-carboxylate + Hydroquinone (R01253, EC 1.5.5.2). Catalysed by proline dehydrogenase: 110895806, 110907422, 110908848.

[Proline biosynthesis, glutamate => proline (module M00015, complete in this genome)]
1. L-Glutamate => L-Glutamyl 5-phosphate. ATP + L-Glutamate <=> ADP + L-Glutamyl 5-phosphate (R00239, EC 2.7.2.11). Catalysed by delta-1-pyrroline-5-carboxylate synthetase: 110865391, 110868870, 110872627, 118486761, 118491214.
2. L-Glutamyl 5-phosphate => L-Glutamate 5-semialdehyde. L-Glutamate 5-semialdehyde + Orthophosphate + NADP+ <=> L-Glutamyl 5-phosphate + NADPH + H+ (R03313, EC 1.2.1.41). Catalysed by delta-1-pyrroline-5-carboxylate synthetase: 110865391, 110868870, 110872627, 118486761, 118491214.
3. L-Glutamate 5-semialdehyde <=> (S)-1-Pyrroline-5-carboxylate. L-Glutamate 5-semialdehyde <=> (S)-1-Pyrroline-5-carboxylate + H2O (R03314). Non-enzymatic.
4. (S)-1-Pyrroline-5-carboxylate <=> L-Proline. Reaction R01251 (110879321), as in step 3 of module M00972.

[Polyamine biosynthesis, arginine => agmatine => putrescine => spermidine (module M00133, partly present)]
1. L-Arginine => Agmatine. L-Arginine <=> Agmatine + CO2 (R00566, EC 4.1.1.19). Catalysed by arginine decarboxylase: 110911542, 110920766.
2. Agmatine => Putrescine. Reaction R01157. No gene is listed for this step.
3. New starting compound: S-Adenosyl-L-methionine => S-Adenosylmethioninamine. S-Adenosyl-L-methionine + H+ <=> S-Adenosylmethioninamine + CO2 (R00178, EC 4.1.1.50). Catalysed by S-adenosylmethionine decarboxylase: 110868114, 110872140, 110873044, 110894551, 110903851, 110911041.
4. S-Adenosylmethioninamine + Putrescine => Spermidine. S-Adenosylmethioninamine + Putrescine <=> 5'-Methylthioadenosine + Spermidine (R01920, EC 2.5.1.16). Catalysed by spermidine synthase: 110878171, 110895040, 110897763, 110926184.

[Further reactions]
* N4-Acetylaminobutanal => 4-Acetamidobutanoate. N4-Acetylaminobutanal + NAD+ + H2O <=> 4-Acetamidobutanoate + NADH + H+ (R05050, EC 1.2.1.3). Catalysed by aldehyde dehydrogenase (NAD+): 110868356, 110868532, 110879822, 110879823, 110889475, 110904044, 110904045, 110907491, 110916468, 110927106, 110941206; aldehyde dehydrogenase family 7 member A1: 110886479.
* L-Glutamate 5-semialdehyde => L-Glutamate. L-Glutamate 5-semialdehyde + NADP+ + H2O <=> L-Glutamate + NADPH + H+ (R13148, EC 1.2.1.88). Catalysed by 1-pyrroline-5-carboxylate dehydrogenase: 110879723, 110919454.
* L-Arginine => L-Ornithine. L-Arginine + H2O <=> L-Ornithine + Urea (R00551, EC 3.5.3.1). Catalysed by arginase: 110915295, 110915658.
* 4-Guanidinobutanamide => 4-Guanidinobutanoate. 4-Guanidinobutanamide + H2O <=> 4-Guanidinobutanoate + Ammonia (R03180, EC 3.5.1.4). Catalysed by amidase: 110903720, 110910965.
* Agmatine => N-Carbamoylputrescine. Agmatine + H2O <=> N-Carbamoylputrescine + Ammonia (R01416, EC 3.5.3.12). Catalysed by agmatine deiminase: 110916156, 110919483.
* N-Carbamoylputrescine => Putrescine. N-Carbamoylputrescine + H2O <=> Putrescine + CO2 + Ammonia (R01152, EC 3.5.1.53). Catalysed by N-carbamoylputrescine amidase: 110879007.
* 4-Aminobutyraldehyde => 4-Aminobutanoate. 4-Aminobutyraldehyde + NADP+ + H2O <=> 4-Aminobutanoate + NADPH + H+ (R01986, EC 1.2.1.3). Catalysed by aldehyde dehydrogenase (NAD+): 110868356, 110868532, 110879822, 110879823, 110889475, 110904044, 110904045, 110907491, 110916468, 110927106, 110941206; aldehyde dehydrogenase family 7 member A1: 110886479.
* 4-Aminobutyraldehyde => 4-Aminobutanoate. 4-Aminobutyraldehyde + NAD+ + H2O <=> 4-Aminobutanoate + NADH + H+ (R02549, EC 1.2.1.3). Catalysed by aldehyde dehydrogenase (NAD+): 110868356, 110868532, 110879822, 110879823, 110889475, 110904044, 110904045, 110907491, 110916468, 110927106, 110941206; aldehyde dehydrogenase family 7 member A1: 110886479.
* Spermidine => 4-Aminobutyraldehyde. Spermidine + Oxygen + H2O <=> 1,3-Diaminopropane + 4-Aminobutyraldehyde + Hydrogen peroxide (R01914, EC 1.5.3.14). Catalysed by polyamine oxidase: 110903839.
* Spermine => Spermidine. Spermine + Oxygen + H2O <=> Spermidine + 3-Aminopropanal + Hydrogen peroxide (R09076, EC 1.5.3.16, 1.5.3.17). Catalysed by spermine oxidase: 110877041, 110886962, 110893745, 110928501; polyamine oxidase: 110903839; polyamine oxidase: 110882585, 110912497, 110921258.
* Spermidine => Putrescine. Spermidine + Oxygen + H2O <=> Putrescine + 3-Aminopropanal + Hydrogen peroxide (R09077, EC 1.5.3.17). Catalysed by polyamine oxidase: 110882585, 110912497, 110921258.
* L-Glutamate 5-semialdehyde => L-Glutamate. L-Glutamate 5-semialdehyde + NAD+ + H2O <=> L-Glutamate + NADH + H+ (R00245, EC 1.2.1.88). Catalysed by 1-pyrroline-5-carboxylate dehydrogenase: 110879723, 110919454.
* (S)-1-Pyrroline-5-carboxylate => L-Glutamate. (S)-1-Pyrroline-5-carboxylate + NAD+ + 2 H2O <=> L-Glutamate + NADH + H+ (R00707, EC 1.2.1.88). Catalysed by 1-pyrroline-5-carboxylate dehydrogenase: 110879723, 110919454.
* L-Proline => Hydroxyproline. L-Proline + 2-Oxoglutarate + Oxygen <=> Hydroxyproline + Succinate + CO2 (R01252, EC 1.14.11.2). Catalysed by prolyl 4-hydroxylase: 110878510, 110889216, 110895185, 110903983, 110905113, 110905761, 110908115, 110909052, 110912038, 110920760, 110930026, 110930780.
* L-1-Pyrroline-3-hydroxy-5-carboxylate => Hydroxyproline. Hydroxyproline + NAD+ <=> L-1-Pyrroline-3-hydroxy-5-carboxylate + NADH + H+ (R03291, EC 1.5.1.2). Catalysed by pyrroline-5-carboxylate reductase: 110879321.
* L-1-Pyrroline-3-hydroxy-5-carboxylate => Hydroxyproline. Hydroxyproline + NADP+ <=> L-1-Pyrroline-3-hydroxy-5-carboxylate + NADPH + H+ (R03293, EC 1.5.1.2). Catalysed by pyrroline-5-carboxylate reductase: 110879321.
* L-4-Hydroxyglutamate semialdehyde => L-erythro-4-Hydroxyglutamate. L-erythro-4-Hydroxyglutamate + NADH + H+ <=> L-4-Hydroxyglutamate semialdehyde + NAD+ + H2O (R05051, EC 1.2.1.88). Catalysed by 1-pyrroline-5-carboxylate dehydrogenase: 110879723, 110919454.
* L-erythro-4-Hydroxyglutamate => (4R)-4-Hydroxy-2-oxoglutarate. L-erythro-4-Hydroxyglutamate + 2-Oxoglutarate <=> (4R)-4-Hydroxy-2-oxoglutarate + L-Glutamate (R05052, EC 2.6.1.1). Catalysed by aspartate aminotransferase, chloroplastic: 110898604, 110923256; aspartate aminotransferase, cytoplasmic: 110873794, 110893793; aspartate aminotransferase, mitochondrial: 110882526, 110921076.
* L-1-Pyrroline-3-hydroxy-5-carboxylate => L-erythro-4-Hydroxyglutamate. L-1-Pyrroline-3-hydroxy-5-carboxylate + NAD+ + 2 H2O <=> L-erythro-4-Hydroxyglutamate + NADH + H+ (R04444, EC 1.2.1.88). Catalysed by 1-pyrroline-5-carboxylate dehydrogenase: 110879723, 110919454.
* L-1-Pyrroline-3-hydroxy-5-carboxylate => L-erythro-4-Hydroxyglutamate. L-1-Pyrroline-3-hydroxy-5-carboxylate + NADP+ + 2 H2O <=> L-erythro-4-Hydroxyglutamate + NADPH + H+ (R04445, EC 1.2.1.88). Catalysed by 1-pyrroline-5-carboxylate dehydrogenase: 110879723, 110919454.
* Peptide => L-Proline. Peptide + H2O <=> L-Proline + Peptide (R00135, EC 3.4.11.5). Catalysed by proline iminopeptidase: 110885325.

[Modules complete in this genome]
* Proline biosynthesis, glutamate => proline (M00015)
* Proline degradation, proline => glutamate (M00970)
* Proline metabolism (M00972)
